Organism: Klebsiella pneumoniae subsp. pneumoniae MGH 78578. Proteins placed by automatic annotation (unreviewed entries).

Member: methylenetetrahydrofolate reductase (NADH) (EC 1.5.1.54); methylenetetrahydrofolate reductase [NAD(P)H] (EC 1.5.1.20). Genes: metF (KPN_04239, A6TGD4)
  (6S)-5-methyl-5,6,7,8-tetrahydrofolate + NAD(+) = (6R)-5,10-methylene-5,6,7,8-tetrahydrofolate + NADH + H(+) [RHEA:19821]

Pathway: tetrahydrofolate interconversion (one-carbon metabolism) in Klebsiella pneumoniae subsp. pneumoniae MGH 78578.
